Organism: Arcicella rosea. Proteins placed by automatic annotation (unreviewed entries).

Member: tRNA (guanine(46)-N(7))-methyltransferase (EC 2.1.1.33). Genes: trmB (HNP25_003324, A0A841EVJ1)
  guanosine(46) in tRNA + S-adenosyl-L-methionine = N(7)-methylguanosine(46) in tRNA + S-adenosyl-L-homocysteine [RHEA:42708]

Pathway: N(7)-methylguanine-tRNA biosynthesis (trna modification) in Arcicella rosea.
